Organism: Choanephora cucurbitarum. Proteins placed by automatic annotation (unreviewed entries).

Sub-pathway: thiamine diphosphate from thiamine
Step 1 of 1: thiamine diphosphokinase (EC 2.7.6.2). Genes: TPK1_0 (A0J61_07656, A0A1C7N580)
  thiamine + ATP = thiamine diphosphate + AMP + H(+) [RHEA:11576]

Sub-pathway: thiamine phosphate from 4-amino-2-methyl-5-diphosphomethylpyrimidine and 4-methyl-5-(2-phosphoethyl)-thiazole
Step 1 of 1: thiamine phosphate synthase (EC 2.5.1.3); hydroxyethylthiazole kinase (EC 2.7.1.50). Genes: thi4 (A0J61_01143, A0A1C7NTJ4)
  4-methyl-5-(2-phosphooxyethyl)-thiazole + 4-amino-2-methyl-5-(diphosphooxymethyl)pyrimidine + H(+) = thiamine phosphate + diphosphate [RHEA:22328]
  2-[(2R,5Z)-2-carboxy-4-methylthiazol-5(2H)-ylidene]ethyl phosphate + 4-amino-2-methyl-5-(diphosphooxymethyl)pyrimidine + 2 H(+) = thiamine phosphate + CO2 + diphosphate [RHEA:47844]
  2-(2-carboxy-4-methylthiazol-5-yl)ethyl phosphate + 4-amino-2-methyl-5-(diphosphooxymethyl)pyrimidine + 2 H(+) = thiamine phosphate + CO2 + diphosphate [RHEA:47848]
  5-(2-hydroxyethyl)-4-methylthiazole + ATP = 4-methyl-5-(2-phosphooxyethyl)-thiazole + ADP + H(+) [RHEA:24212]

Pathway: thiamine diphosphate biosynthesis (cofactor biosynthesis) in Choanephora cucurbitarum.
